Amino Acid Metabolism in Bacillus marisflavi JCM 11544
Subsystem of EMBL GEMs Bacillus marisflavi JCM 11544, a genome-scale metabolic model of Bacillus marisflavi JCM 11544. It holds 4 reactions and 4 genes.
The model file names no subsystems; reactions are grouped by the subsystem or pathway that their identifiers have in BiGG, VMH, KEGG or MetaCyc, so a group may be only a fragment of its pathway.

- L-Alanine + H2O + NAD+ → H+ + NADH + Ammonium + Pyruvate in the cytosol. L-alanine dehydrogenase (EC 1.4.1.1), encoded by WP_053426347.1 or WP_053428094.1.
- ATP + CoA + 4-Hydroxyphenylacetate → AMP + Diphosphate + 4 Hydroxyphenylacetyl CoA C29H42N7O18P3S in the cytosol. Phenylacetate-CoA ligase (hydroxyphenylacetate) (EC 6.2.1.-), encoded by WP_053428841.1.
- Glyceraldehyde 3-phosphate + L-Glutamine + Alpha-D-Ribose 5-phosphate → L-Glutamate + H+ + 3 H2O + Phosphate + Pyridoxal 5'-phosphate in the cytosol. Pyridoxal-5-phosphate synthase, no gene assigned.
- N2-Acetyl-L-ornithine + L-Glutamate ⇌ N-Acetyl-L-glutamate + Ornithine in the cytosol. Ornithine transacetylase (EC 2.3.1.35), encoded by WP_053429019.1.